Gut microbiome atlas model msp_1474: Fatty acid biosynthesis
Organism: unclassified Bacteroidales (metagenomic species pangenome msp_1474)
32 reactions.
The model file names no subsystems; reactions are grouped by the subsystem or pathway that their identifiers have in BiGG, VMH, KEGG or MetaCyc, so a group may be only a fragment of its pathway.

1. Acetyl-CoA:carbon-dioxide ligase (ADP-forming), EC 6.4.1.2
   ATP + Acetyl-CoA + H2CO3 <-> ADP + Phosphate + H+ + Malonyl-CoA  (cytosol)

2. malonyl-ACP:[acyl-carrier-protein] transferase, EC 2.3.1.0, 2.3.1.39, 2.3.1.85, 2.3.1.86
   Malonyl-CoA + ACP <-> CoA + Malonyl-acyl-carrierprotein-  (cytosol)

3. Octanoyl-[acyl-carrier protein]:malonyl-[acyl-carrier-protein], EC 2.3.1.41, 2.3.1.85, 2.3.1.86, 2.3.1.179, 2.3.1.180
   H+ + Octanoyl-ACP + Malonyl-acyl-carrierprotein- -> CO2 + 3-oxodecanoyl-acp + ACP  (cytosol)

4. (3R)-3-Hydroxydecanoyl-[acyl-carrier-protein]:NADP+ oxidoreductase, EC 1.1.1.100, 2.3.1.85, 2.3.1.86
   NADPH + H+ + 3-oxodecanoyl-acp -> NADP + (R)-3-Hydroxydecanoyl-[acyl-carrier protein]  (cytosol)

5. (3R)-3-Hydroxybutanoyl-[acyl-carrier-protein] hydro-lyase, EC 2.3.1.85, 2.3.1.86, 4.2.1.58, 4.2.1.60, 4.2.1.61
   (R)-3-Hydroxydecanoyl-[acyl-carrier protein] <-> H2O + (2E)-Decenoyl-[acp]  (cytosol)

6. Tetradecanoyl-[acyl-carrier protein]:malonyl-[acyl-carrier-protein], EC 2.3.1.41, 2.3.1.85, 2.3.1.86, 2.3.1.179, 2.3.1.180
   H+ + Myristoyl-ACP + Malonyl-acyl-carrierprotein- -> CO2 + 3-oxohexadecanoyl-acp + ACP  (cytosol)

7. (3R)-3-Hydroxypalmitoyl-[acyl-carrier-protein]:NADP+ oxidoreductase, EC 1.1.1.100, 2.3.1.85, 2.3.1.86
   NADPH + H+ + 3-oxohexadecanoyl-acp -> NADP + R-3-hydroxypalmitoyl-acyl-carrierprotein-  (cytosol)

8. (3R)-3-Hydroxypalmitoyl-[acyl-carrier-protein] hydro-lyase, EC 2.3.1.85, 2.3.1.86, 4.2.1.61
   R-3-hydroxypalmitoyl-acyl-carrierprotein- <-> H2O + (2E)-Hexadecenoyl-[acp]  (cytosol)

9. dodecanoyl-[acyl-carrier-protein]:malonyl-[acyl-carrier-protein], EC 2.3.1.41, 2.3.1.85, 2.3.1.86, 2.3.1.179, 2.3.1.180
   H+ + Dodecanoyl-ACP + Malonyl-acyl-carrierprotein- -> CO2 + 3-oxotetradecanoyl-acp + ACP  (cytosol)

10. (3R)-3-Hydroxytetradecanoyl-[acyl-carrier-protein]:NADP+, EC 1.1.1.100, 2.3.1.85, 2.3.1.86
   NADPH + H+ + 3-oxotetradecanoyl-acp -> NADP + HMA  (cytosol)

11. (3R)-3-Hydroxypalmitoyl-[acyl-carrier-protein] hydro-lyase, EC 2.3.1.85, 2.3.1.86, 4.2.1.61
   HMA <-> H2O + (2E)-Tetradecenoyl-[acp]  (cytosol)

12. butyryl-[acyl-carrier protein]:malonyl-[acyl-carrier-protein], EC 2.3.1.41, 2.3.1.85, 2.3.1.86, 2.3.1.179, 2.3.1.180
   H+ + Butyryl-ACP + Malonyl-acyl-carrierprotein- -> CO2 + 3-Oxohexanoyl-[acp] + ACP  (cytosol)

13. (3R)-3-Hydroxyhexanoyl-[acyl-carrier-protein]:NADP+ oxidoreductase, EC 1.1.1.100, 2.3.1.85, 2.3.1.86
   NADPH + H+ + 3-Oxohexanoyl-[acp] -> NADP + D-3-Hydroxyhexanoyl-[acp]  (cytosol)

14. (3R)-3-Hydroxybutanoyl-[acyl-carrier-protein] hydro-lyase, EC 2.3.1.85, 2.3.1.86, 4.2.1.58
   D-3-Hydroxyhexanoyl-[acp] <-> H2O + (2E)-Hexenoyl-[acp]  (cytosol)

15. Acyl-[acyl-carrier-protein]:malonyl-[acyl-carrier-protein], EC 2.3.1.41, 2.3.1.85, 2.3.1.86, 2.3.1.179, 2.3.1.180
   H+ + Malonyl-acyl-carrierprotein- + Acetyl-ACP -> CO2 + Acetoacetyl-ACP + ACP  (cytosol)

16. (3R)-3-Hydroxybutanoyl-[acyl-carrier protein]:NADP+ oxidoreductase, EC 1.1.1.100, 2.3.1.85, 2.3.1.86
   NADP + (R)-3-Hydroxybutanoyl-[acyl-carrier protein] <-> NADPH + H+ + Acetoacetyl-ACP  (cytosol)

17. Decanoyl-[acyl-carrier protein]:malonyl-[acyl-carrier-protein], EC 2.3.1.41, 2.3.1.85, 2.3.1.86, 2.3.1.179, 2.3.1.180
   H+ + Decanoyl-ACP + Malonyl-acyl-carrierprotein- -> CO2 + 3-oxododecanoyl-acp + ACP  (cytosol)

18. (3R)-3-Hydroxydodecanoyl-[acyl-carrier-protein]:NADP+ oxidoreductase, EC 1.1.1.100, 2.3.1.85, 2.3.1.86
   NADPH + H+ + 3-oxododecanoyl-acp -> NADP + D-3-Hydroxydodecanoyl-[acp]  (cytosol)

19. (3R)-3-Hydroxybutanoyl-[acyl-carrier-protein] hydro-lyase, EC 2.3.1.85, 2.3.1.86, 4.2.1.58, 4.2.1.60, 4.2.1.61
   D-3-Hydroxydodecanoyl-[acp] <-> H2O + (2E)-Dodecenoyl-[acp]  (cytosol)

20. hexanoyl-[acyl-carrier protein]:malonyl-[acyl-carrier-protein], EC 2.3.1.41, 2.3.1.85, 2.3.1.86, 2.3.1.179, 2.3.1.180
   H+ + Hexanoyl-ACP + Malonyl-acyl-carrierprotein- -> CO2 + 3-oxooctanoyl-acp + ACP  (cytosol)

21. (3R)-3-Hydroxyoctanoyl-[acyl-carrier-protein]:NADP+ oxidoreductase, EC 1.1.1.100, 2.3.1.85, 2.3.1.86
   NADPH + H+ + 3-oxooctanoyl-acp -> NADP + (R)-3-Hydroxyoctanoyl-[acyl-carrier protein]  (cytosol)

22. (3R)-3-Hydroxybutanoyl-[acyl-carrier-protein] hydro-lyase, EC 2.3.1.85, 2.3.1.86, 4.2.1.58, 4.2.1.59, 4.2.1.61
   (R)-3-Hydroxyoctanoyl-[acyl-carrier protein] <-> H2O + (2E)-Octenoyl-[acp]  (cytosol)

23. (3R)-3-Hydroxybutanoyl-[acyl-carrier-protein] hydro-lyase, EC 4.2.1.58
   (R)-3-Hydroxybutanoyl-[acyl-carrier protein] <-> H2O + But-2-enoyl-[acyl-carrier protein]  (cytosol)

24. Oleoyl-[acyl-carrier-protein] hydrolase, EC 2.3.1.85, 3.1.2.14
   H2O + hexadecanoyl-acp -> H+ + Palmitate + ACP  (cytosol)

25. Palmitate:CoA ligase (AMP-forming), EC 6.2.1.3
   ATP + CoA + H+ + Palmitate -> PPi + AMP + Palmitoyl-CoA  (cytosol)

26. Oleoyl-[acyl-carrier-protein] hydrolase, EC 3.1.2.14
   H2O + Octadecenoyl-ACP -> H+ + Oleate + ACP  (cytosol)

27. Dodecanoyl-[acyl-carrier-protein] hydrolase, EC 3.1.2.21, 3.1.2.14
   H2O + Dodecanoyl-ACP -> H+ + ddca + ACP  (cytosol)

28. 3oxoacyl-acp reductase (c18:0), EC 1.1.1.100
   NADPH + H+ + 3-Oxostearoyl-[acp] -> NADP + 3-Hydroxystearoyl-[acp]  (cytosol)

29. fatty-acyl-ACP hydrolase, EC 3.1.2.14, 3.1.2.-
   H2O + Decanoyl-ACP -> H+ + Decanoate + ACP  (cytosol)

30. fatty-acyl-ACP hydrolase, EC 3.1.2.14
   H2O + Myristoyl-ACP -> H+ + Myristic acid + ACP  (cytosol)

31. fatty-acyl-ACP hydrolase, EC 3.1.2.14, 3.1.2.-
   H2O + Octanoyl-ACP -> H+ + octanoate + ACP  (cytosol)

32. fatty-acyl-ACP hydrolase, EC 3.1.2.14
   H2O + Octadecanoyl-ACP -> H+ + ocdca + ACP  (cytosol)